Chorismate biosynthesis in Bombella intestini

Class: Metabolic intermediate biosynthesis. Proteins placed by automatic annotation (unreviewed entries).

Sub-pathway: chorismate from D-erythrose 4-phosphate and phosphoenolpyruvate
Step 2 of 7: 3-dehydroquinate synthase (EC 4.2.3.4); shikimate kinase (EC 2.7.1.71). Genes: aroB (AL01_06635, A0A1S8GQ47)
  7-phospho-2-dehydro-3-deoxy-D-arabino-heptonate = 3-dehydroquinate + phosphate [RHEA:21968]
  shikimate + ATP = 3-phosphoshikimate + ADP + H(+) [RHEA:13121]
Step 3 of 7: 3-dehydroquinate dehydratase (EC 4.2.1.10). Genes: aroQ (AL01_05600, A0A1S8GPZ9)
  3-dehydroquinate = 3-dehydroshikimate + H2O [RHEA:21096]
Step 4 of 7: shikimate dehydrogenase (NADP(+)) (EC 1.1.1.25). Genes: aroE (AL01_02225, A0A1S8GSI1)
  shikimate + NADP(+) = 3-dehydroshikimate + NADPH + H(+) [RHEA:17737]
Step 6 of 7: 3-phosphoshikimate 1-carboxyvinyltransferase (EC 2.5.1.19). Genes: aroA (AL01_03340, A0A1S8GQ07)
  3-phosphoshikimate + phosphoenolpyruvate = 5-O-(1-carboxyvinyl)-3-phosphoshikimate + phosphate [RHEA:21256]
Step 7 of 7: chorismate synthase (EC 4.2.3.5). Genes: aroC (AL01_02115, A0A1S8GRT2)
  5-O-(1-carboxyvinyl)-3-phosphoshikimate = chorismate + phosphate [RHEA:21020]
